# Nucleotide metabolism > pyrimidines > catabolism > pseudouridine catabolic pathway > pseudouridine monophosphate glycosylase (PUMY)

Organism: Utricularia gibba
Source: MapMan bin assignment (PLAZA 5.0)

Genes assigned to this bin (1):
- unitig_90.g27461

Identifier: 6.2.4.7.2
Parent bin: Nucleotide metabolism > pyrimidines > catabolism > pseudouridine catabolic pathway
